Organism: Spirodela polyrhiza
Source: MapMan bin assignment (MapMan store resource 545)

Genes assigned to this bin (2):
- spipo24g0023300
- spipo2g0019300

MapMan bin: Redox homeostasis > tocopherol biosynthesis > MPBQ-methyltransferase (VTE3)
Identifier: 10.6.4
Parent bin: Redox homeostasis > tocopherol biosynthesis
